Cellulose degradation in Periconia macrospinosa

Class: Glycan metabolism. Proteins placed by automatic annotation (unreviewed entries).

Other members. Genes: DM02DRAFT_567344 (A0A2V1DHX0), DM02DRAFT_566513 (A0A2V1DJP3), DM02DRAFT_595909 (A0A2V1DLJ7), DM02DRAFT_717148 (A0A2V1DXC7), DM02DRAFT_667713 (A0A2V1E673), DM02DRAFT_609815 (A0A2V1E7V8)
